Histidine biosynthesis in Horticoccus luteus KSB-15

Genome GCF_019464535.1 (Verrucomicrobiota); 10 of 11 orthologous groups present.

- PrsA, Phosphoribosylpyrophosphate synthetase (COG0462; EC 2.7.6.1): K0B96_RS13720 (WP_220161452.1, 315 aa)
  D-ribose 5-phosphate + ATP = 5-phospho-alpha-D-ribose 1-diphosphate + AMP + H(+)
- HisG, ATP phosphoribosyltransferase (COG0040; EC 2.4.2.17): K0B96_RS05525 (WP_255558859.1, 294 aa)
  1-(5-phospho-beta-D-ribosyl)-ATP + diphosphate = 5-phospho-alpha-D-ribose 1-diphosphate + ATP
- HisI1, Phosphoribosyl-AMP cyclohydrolase (COG0139; EC 3.5.4.19): K0B96_RS12350 (WP_220161201.1, 153 aa)
  1-(5-phospho-beta-D-ribosyl)-5'-AMP + H2O = 1-(5-phospho-beta-D-ribosyl)-5-[(5-phospho-beta-D-ribosylamino)methylideneamino]imidazole-4-carboxamide
- HisA, Phosphoribosylformimino-5-aminoimidazole carboxamide ribonucleotide (ProFAR) isomerase (COG0106; EC 5.3.1.16): K0B96_RS07640 (WP_220165694.1, 240 aa)
  1-(5-phospho-beta-D-ribosyl)-5-[(5-phospho-beta-D-ribosylamino)methylideneamino]imidazole-4-carboxamide = 5-[(5-phospho-1-deoxy-D-ribulos-1-ylimino)methylamino]-1-(5-phospho-beta-D-ribosyl)imidazole-4-carboxamide
- HisF, Imidazole glycerol-phosphate, synthase subunit (COG0107; EC 4.3.2.10): K0B96_RS08130 (WP_220165930.1, 253 aa), K0B96_RS09280 (WP_220160627.1, 254 aa)
  5-[(5-phospho-1-deoxy-D-ribulos-1-ylimino)methylamino]-1-(5-phospho-beta-D-ribosyl)imidazole-4-carboxamide + L-glutamine = D-erythro-1-(imidazol-4-yl)glycerol 3-phosphate + 5-amino-1-(5-phospho-beta-D-ribosyl)imidazole-4-carboxamide + L-glutamate + H(+)
- HisH, Imidazole glycerol-phosphate synthase, glutamine amidotransferase subunit (COG0118; EC 4.3.2.10): K0B96_RS03855 (WP_220164035.1, 211 aa), K0B96_RS09285 (WP_220160628.1, 210 aa)
  5-[(5-phospho-1-deoxy-D-ribulos-1-ylimino)methylamino]-1-(5-phospho-beta-D-ribosyl)imidazole-4-carboxamide + L-glutamine = D-erythro-1-(imidazol-4-yl)glycerol 3-phosphate + 5-amino-1-(5-phospho-beta-D-ribosyl)imidazole-4-carboxamide + L-glutamate + H(+)
- HisB2, Imidazole glycerol-phosphate dehydratase (COG0131; EC 4.2.1.19): K0B96_RS03850 (WP_220164033.1, 198 aa)
  D-erythro-1-(imidazol-4-yl)glycerol 3-phosphate = 3-(imidazol-4-yl)-2-oxopropyl phosphate + H2O
- HisB1/GmhB, Histidinol phosphatase, HAD superfamily (COG0241; EC 3.1.3.15): K0B96_RS14000 (WP_220161503.1, 184 aa)
  L-histidinol phosphate + H2O = L-histidinol + phosphate
- HIS2, Histidinol phosphatase, PHP family (COG1387; EC 3.1.3.15): K0B96_RS06405 (WP_220165149.1, 592 aa), K0B96_RS16640 (WP_220162082.1, 272 aa)
  L-histidinol phosphate + H2O = L-histidinol + phosphate
- HisD, Histidinol dehydrogenase (COG0141; EC 1.1.1.23): K0B96_RS03840 (WP_220164029.1, 432 aa)
  L-histidinol + 2 NAD(+) + H2O = L-histidine + 2 NADH + 3 H(+)
Not found in this genome: HisI2 (COG0140)
